One subsystem of Xam_Biomass&Xanthan(completed_mar15)_model (davidoctaviobotero/Xpm_metabolic_model), a genome-scale metabolic model of Xanthomonas phaseoli pv. manihotis str. CIO151: 3 reactions and 3 genes.
The model file names no subsystems; reactions are grouped by the subsystem or pathway that their identifiers have in BiGG, VMH, KEGG or MetaCyc, so a group may be only a fragment of its pathway.

1. Agmatine deiminase, mitochondria, EC 3.5.3.12
   Agmatine + H2O -> N-Carbamoylputrescine + Ammonium  (cytosol)
   Genes: 1185660.4.peg.2408

2. N-carbamoylputrescine amidase, EC 3.5.1.53
   N-Carbamoylputrescine + H2O + 2 H+ -> CO2 + Ammonium + Putrescine  (cytosol)
   Genes: 1185660.4.peg.2410

3. Ornithine decarboxylase, chloroplast, EC 4.1.1.17
   H+ + Ornithine -> CO2 + Putrescine  (cytosol)
   Genes: 1185660.4.peg.3122

Genes: 1185660.4.peg.2408, 1185660.4.peg.2410, 1185660.4.peg.3122

Subsystem: Polyamine metabolism